Pathway: Adherens junction - Mus pahari (shrew mouse)
KEGG pathway mpah04520
Organism: Mus pahari (shrew mouse) (Eukaryotes > Animals > Mammals > Rodents)
Genes are placed on KEGG's reference pathway by orthology. The organism may not use every step.
Class: Cellular Processes > Cellular community - eukaryotes

Cell-cell adherens junctions (AJs), the most common type of intercellular adhesions, are important for maintaining tissue architecture and cell polarity and can limit cell movement and proliferation. At AJs, E-cadherin serves as an essential cell adhesion molecules (CAMs). The cytoplasmic tail binds beta-catenin, which in turn binds alpha-catenin. Alpha-catenin is associated with F-actin bundles directly and indirectly. The integrity of the cadherin-catenin complex is negatively regulated by phosphorylation of beta-catenin by receptor tyrosine kinases (RTKs) and cytoplasmic tyrosine kinases (Fer, Fyn, Yes, and Src), which leads to dissociation of the cadherin-catenin complex. Integrity of this complex is positively regulated by beta -catenin phosphorylation by casein kinase II, and dephosphorylation by protein tyrosine phosphatases. Changes in the phosphorylation state of beta-catenin affect cell-cell adhesion, cell migration and the level of signaling beta-catenin. Wnt signaling acts as a positive regulator of beta-catenin by inhibiting beta-catenin degradation, which stabilizes beta-catenin, and causes its accumulation. Cadherin may acts as a negative regulator of signaling beta-catenin as it binds beta-catenin at the cell surface and thereby sequesters it from the nucleus. Nectins also function as CAMs at AJs, but are more highly concentrated at AJs than E-cadherin. Nectins transduce signals through Cdc42 and Rac, which reorganize the actin cytoskeleton, regulate the formation of AJs, and strengthen cell-cell adhesion.

Interactions and regulation (reference wiring, genes placed by orthology)
- Nectin1 group (Nectin1, Nectin2, Nectin3, Nectin4) binds Nectin1 group.
- Nectin1 group activates Pard3.
- Nectin1 group acts indirectly on Src.
- Src activates Farp2 by phosphorylation.
- Src acts indirectly on Rac1/Rac2/Rac3.
- Farp2 activates Cdc42.
- Cdc42 activates Wasl, Was and Iqgap1.
- Cdc42 acts indirectly on Rac1/Rac2/Rac3.
- Wasl activates Actb/Actg1.
- Actb/Actg1 binds Actn1/Actn4, Vcl, Tjp1 and Ctnna2/Ctnna3/Ctnna1.
- Actn1/Actn4 binds Lmo7 and Ssx2ip.
- Lmo7 binds Afdn.
- Afdn binds Nectin1 group.
- Afdn activates Actb/Actg1.
- Ssx2ip binds Afdn.
- Ctnna2/Ctnna3/Ctnna1 binds Actn1/Actn4, Vcl and Ctnnb1.
- Vcl binds Sorbs1.
- Sorbs1 binds Afdn.
- Was activates Actb/Actg1.
- Iqgap1 activates Actb/Actg1.
- Rac1/Rac2/Rac3 activates Iqgap1 and the complex of Wasf2/Wasf1/Wasf3 + Baiap2.
- The complex of Wasf2/Wasf1/Wasf3 + Baiap2 activates Actb/Actg1.
- Ctnnd1 activates Rac1 group (Rac1, Cdc42, Rac2, Rac3).
- Rac1 group inhibits Iqgap1.
- Acp1/110336841 [ACP1] activates Ctnnb1 by dephosphorylation.
- Ptprm activates Ctnnb1 and Ctnnd1 by dephosphorylation.
- Cdh1 binds Cdh1 and Ctnnb1.
- Csnk2a1/Csnk2a2/Csnk2b activates Ctnnb1 by phosphorylation.
- Rhoa/110326378 [RHOA] activates Actb/Actg1.
- Ptprb activates Ctnnb1 by dephosphorylation.
- Ptprf activates Ctnnb1 by dephosphorylation.
- Ptpn1 activates Ctnnb1 by dephosphorylation.
- Ptpn6 activates Ctnnd1 by dephosphorylation.
- Ptprj activates Ctnnd1 by dephosphorylation.
- Ctnnd1 inhibits Rhoa/110326378 [RHOA].
- Tcf7 group (Tcf7, Tcf7l1, Tcf7l2, Lef1) binds Ctnnb1.
- Igf1r inhibits Ctnnb1 by phosphorylation.
- Ctnnb1 activates Ctnnb1.
- Cdh1 dissociates from Cdh1 and Ctnnb1.
- Iqgap1 inhibits Ctnnb1.
- Src inhibits Ctnnb1 by phosphorylation.
- Yes1/110338473 [YES1] inhibits Ctnnd1 by phosphorylation.
- Yes1/110338473 [YES1] activates Fyn and Fer by phosphorylation.
- Fer inhibits Ctnnb1 and Ctnnd1 by phosphorylation.
- Fyn inhibits Ctnnb1 and Ctnnd1 by phosphorylation.
- Ctnna2/Ctnna3/Ctnna1 dissociates from Ctnnb1 and Actb/Actg1.
- Ctnna2/Ctnna3/Ctnna1 binds Tjp1 and Afdn.
- Actb/Actg1 binds Afdn.
- Cdh5 binds Cdh5.
- Cdh5 binds Ctnnb1.
- Ctnnb1 binds Ccm2.
- Ccm2 binds Pdcd10 and Smurf2/Smurf1.
- Smurf2/Smurf1 inhibits Rhoa/110326378 [RHOA] by ubiquitination.
- Rhoa/110326378 [RHOA] activates Rock1/Rock2.
- Rock1/Rock2 activates Myl2 group (Myl2, Myl7, Myl9, Myl10, Myl12b, Myl11, 110335459 [MYL12]) by phosphorylation.
- Met inhibits Ctnnd1 and Ctnnb1 by phosphorylation.
- Egfr/Erbb2 inhibits Ctnnd1 and Ctnnb1 by phosphorylation.
- Egfr/Erbb2 acts indirectly on Mapk3/Mapk1.
- Mapk3/Mapk1 acts indirectly on Snai2.
- Fgfr1 acts indirectly on Snai1.
- Tgfbr2/Tgfbr1 acts indirectly on Snai1 and the complex of Smad4 + Smad3.
- Heg1 binds Krit1.
- Krit1 binds Ccm2 and Rap1a/Rap1b.
- Rap1a/Rap1b binds the complex of Rasip1 + Radil.
- Arhgap29 binds Rasip1.
- Arhgap29 inhibits Rhoa/110326378 [RHOA].
- Rasip1 binds the complex of Rasip1 + Radil.
- Map3k7 activates Nlk by phosphorylation.

Genes
- Radil (110312781): ras-associating and dilute domain-containing protein isoform X1 [K26418]
- Wasf3 (110312868): wiskott-Aldrich syndrome protein family member 3 isoform X1 [K06083]
- Myl2 (110312960): myosin regulatory light chain 2, ventricular/cardiac muscle isoform [K10351]
- Myl10 (110312973): myosin regulatory light chain 10 isoform X1 [K12756]
- Actb (110313074): actin, cytoplasmic 1 [K05692]
- Tjp1 (110313355): tight junction protein ZO-1 isoform X1 [K05701]
- Tcf7l2 (110313411): transcription factor 7-like 2 isoform X1 [K04491]
- Krit1 (110314046): krev interaction trapped protein 1 isoform X1 [K17705]
- Was (110314062): wiskott-Aldrich syndrome protein [K05747]
- Ptpn6 (110314992): tyrosine-protein phosphatase non-receptor type 6 isoform X1 [K05697; EC 3.1.3.48]
- Tcf7l1 (110315696): transcription factor 7-like 1 isoform X1 [K04490]
- Met (110316104): hepatocyte growth factor receptor [K05099; EC 2.7.10.1]
- Ctnna2 (110316267): catenin alpha-2 isoform X1 [K05691]
- Wasl (110316396): neural Wiskott-Aldrich syndrome protein isoform X1 [K23612]
- Csnk2a1 (110317612): casein kinase II subunit alpha isoform X1 [K03097; EC 2.7.11.1]
- Ptpn1 (110317689): tyrosine-protein phosphatase non-receptor type 1 isoform X1 [K05696; EC 3.1.3.48]
- Src (110317793): proto-oncogene tyrosine-protein kinase Src isoform X1 [K05704; EC 2.7.10.2]
- Ptprj (110318155): receptor-type tyrosine-protein phosphatase eta [K05698; EC 3.1.3.48]
- Myl9 (110318312): myosin regulatory light polypeptide 9 isoform X1 [K12755]
- Ctnnd1 (110318468): catenin delta-1 isoform X1 [K05690]
- Snai1 (110318760): zinc finger protein SNAI1 [K05707]
- Rasip1 (110319895): ras-interacting protein 1 [K26417]
- Lef1 (110319903): lymphoid enhancer-binding factor 1 isoform X1 [K04492]
- Rap1a (110319932): ras-related protein Rap-1A [K04353]
- Arhgap29 (110320014): rho GTPase-activating protein 29 [K20644]
- Mapk3 (110320020): mitogen-activated protein kinase 3 isoform X1 [K04371; EC 2.7.11.24]
- Pdcd10 (110320024): programmed cell death protein 10 [K18269]
- Ssx2ip (110320027): afadin- and alpha-actinin-binding protein isoform X1 [K06085]
- Farp2 (110321231): FERM, RhoGEF and pleckstrin domain-containing protein 2 [K06082]
- Nectin4 (110321910): nectin-4 isoform X1 [K06593]
- Tgfbr1 (110322784): TGF-beta receptor type-1 isoform X1 [K04674; EC 2.7.11.30]
- Ptprf (110322814): receptor-type tyrosine-protein phosphatase F isoform X1 [K05695; EC 3.1.3.48]
- Cdc42 (110322847): cell division control protein 42 homolog isoform X1 [K04393]
- Wasf2 (110322998): wiskott-Aldrich syndrome protein family member 2 [K05748]
- Rock2 (110324181): rho-associated protein kinase 2 [K17388; EC 2.7.11.39]
- Igf1r (110324292): insulin-like growth factor 1 receptor isoform X1 [K05087; EC 2.7.10.1]
- Yes1 (110324316): LOW QUALITY PROTEIN: tyrosine-protein kinase Yes [K05705; EC 2.7.10.2]
- Acp1 (110324784): low molecular weight phosphotyrosine protein phosphatase [K14394; EC 3.1.3.2, 3.1.3.48]
- Actn1 (110324934): alpha-actinin-1 isoform X1 [K05699]
- Vcl (110325180): vinculin isoform X1 [K05700]
- Lmo7 (110325266): LIM domain only protein 7 isoform X1 [K06084]
- Myl11 (110325851): myosin regulatory light chain 2, skeletal muscle isoform isoform X1 [K12758]
- Ptprb (110326323): receptor-type tyrosine-protein phosphatase beta isoform X1 [K05694; EC 3.1.3.48]
- Wasf1 (110326371): wiskott-Aldrich syndrome protein family member 1 [K05753]
- 110326378: transforming protein RhoA-like isoform X1 [K04513]
- Fyn (110326389): tyrosine-protein kinase Fyn [K05703; EC 2.7.10.2]
- Rap1b (110326460): ras-related protein Rap-1b isoform X1 [K07836]
- Ctnna3 (110326998): catenin alpha-3 isoform X1 [K05691]
- Tgfbr2 (110327573): TGF-beta receptor type-2 isoform X1 [K04388; EC 2.7.11.30]
- Smad3 (110327577): mothers against decapentaplegic homolog 3 [K23605]
- Nectin1 (110327633): nectin-1 [K06081]
- Rhoa (110327907): transforming protein RhoA isoform X1 [K04513]
- Ctnnb1 (110328516): catenin beta-1 isoform X1 [K02105]
- Mapk1 (110329343): mitogen-activated protein kinase 1 isoform X1 [K04371; EC 2.7.11.24]
- Heg1 (110329665): protein HEG homolog 1 [K24472]
- Snai2 (110329750): zinc finger protein SNAI2 [K05706]
- Nectin3 (110329804): nectin-3 isoform X1 [K06592]
- Crebbp (110330048): CREB-binding protein isoform X1 [K04498; EC 2.3.1.48]
- Ccm2 (110330427): cerebral cavernous malformations 2 protein isoform X1 [K26416]
- Egfr (110330480): epidermal growth factor receptor isoform X1 [K04361; EC 2.7.10.1]
- Myl7 (110330683): myosin regulatory light chain 2, atrial isoform [K12754]
- Actg1 (110331106): actin, cytoplasmic 2 [K05692]
- Sorbs1 (110331176): sorbin and SH3 domain-containing protein 1 isoform X1 [K06086]
- Baiap2 (110331194): brain-specific angiogenesis inhibitor 1-associated protein 2 isoform X1 [K05627]
- Smurf2 (110331264): E3 ubiquitin-protein ligase SMURF2 [K04678; EC 2.3.2.26]
- Erbb2 (110331339): receptor tyrosine-protein kinase erbB-2 [K05083; EC 2.7.10.1]
- Rac3 (110331528): ras-related C3 botulinum toxin substrate 3 isoform X1 [K07861]
- Nlk (110331754): serine/threonine-protein kinase NLK [K04468; EC 2.7.11.24]
- Tcf7 (110332085): transcription factor 7 isoform X1 [K02620]
- Iqgap1 (110333009): ras GTPase-activating-like protein IQGAP1 [K16848]
- Ctnna1 (110333109): catenin alpha-1 isoform X1 [K05691]
- Smad4 (110333204): mothers against decapentaplegic homolog 4 [K04501]
- Rock1 (110333549): rho-associated protein kinase 1 [K04514; EC 2.7.11.39]
- Ep300 (110334526): histone acetyltransferase p300 [K04498; EC 2.3.1.48]
- Rac2 (110334678): ras-related C3 botulinum toxin substrate 2 isoform X1 [K07860]
- Csnk2b (110335376): casein kinase II subunit beta isoform X1 [K03115]
- Fer (110335380): tyrosine-protein kinase Fer isoform X1 [K08889; EC 2.7.10.2]
- Myl12b (110335458): myosin regulatory light chain 12B isoform X1 [K12757]
- 110335459: myosin regulatory light chain 12 [K12757]
- Ptprm (110336078): receptor-type tyrosine-protein phosphatase mu isoform X1 [K05693; EC 3.1.3.48]
- Insr (110336317): insulin receptor isoform X1 [K04527; EC 2.7.10.1]
- Nectin2 (110336368): nectin-2 isoform X1 [K06531]
- Fgfr1 (110336809): fibroblast growth factor receptor 1 [K04362; EC 2.7.10.1]
- 110336841: low molecular weight phosphotyrosine protein phosphatase [K14394; EC 3.1.3.2, 3.1.3.48]
- Csnk2a2 (110337286): casein kinase II subunit alpha' [K03097; EC 2.7.11.1]
- Cdh5 (110337332): cadherin-5 [K06533]
- Cdh1 (110337432): cadherin-1 isoform X1 [K05689]
- Pard3 (110337655): partitioning defective 3 homolog isoform X1 [K04237]
- Afdn (110338407): afadin isoform X1 [K05702]
- 110338473: LOW QUALITY PROTEIN: tyrosine-protein kinase Yes-like [K05705; EC 2.7.10.2]
- Map3k7 (110338656): mitogen-activated protein kinase kinase kinase 7 isoform X1 [K04427; EC 2.7.11.25]
- Actn4 (110338744): alpha-actinin-4 isoform X1 [K05699]
- Rac1 (110339030): ras-related C3 botulinum toxin substrate 1 isoform X1 [K04392]
- Smurf1 (110339179): E3 ubiquitin-protein ligase SMURF1 isoform X1 [K04678; EC 2.3.2.26]

Related pathways
- MAPK signaling pathway; Cytokine-cytokine receptor interaction; Wnt signaling pathway; TGF-beta signaling pathway; Tight junction; Regulation of actin cytoskeleton
